# Homologous recombination - Burkholderia plantarii ATCC 43733
KEGG pathway bpla03440
Organism: Burkholderia plantarii ATCC 43733 (Prokaryotes > Bacteria > Betaproteobacteria > Burkholderia)
Projected from a reference pathway through KEGG orthologs, so not all of it need apply to this organism.
Class: Genetic Information Processing > Replication and repair

## Genes
- bpln_1g25470: Putative single-stranded-DNA-specific exonuclease [K07462; EC 3.1.-.-]
- bpln_1g31770: single-strand binding protein [K03111]
- bpln_1g09610: DNA repair protein RecO [K03584]
- bpln_1g21660: Recombination protein RecR [K06187]
- bpln_1g30460: Recombinase A [K03553]
- bpln_2g21720: DNA polymerase I [K02335; EC 2.7.7.7]
- bpln_1g05500: Holliday junction DNA helicase RuvA [K03550]
- bpln_1g05490: Holliday junction DNA helicase RuvB [K03551; EC 5.6.2.4]
- bpln_1g05520: Crossover junction endodeoxyribonuclease RuvC [K01159; EC 3.1.21.10]
- bpln_1g05830: ATP-dependent DNA helicase RecG [K03655; EC 5.6.2.4]
- bpln_2g28180: DNA interacting helicase/transcriptional regulator [K03655; EC 5.6.2.4]
- bpln_1g10260: exodeoxyribonuclease V subunit beta [K03582; EC 3.1.11.5]
- bpln_1g10250: Exodeoxyribonuclease V, gamma subunit [K03583; EC 3.1.11.5]
- bpln_1g10270: exodeoxyribonuclease V subunit alpha [K03581; EC 3.1.11.5]
- bpln_1g27660: DNA polymerase III subunit alpha [K02337; EC 2.7.7.7]
- bpln_1g00020: DNA polymerase III subunit beta [K02338; EC 2.7.7.7]
- bpln_1g21680: DNA polymerase III subunits gamma and tau [K02343; EC 2.7.7.7]
- bpln_1g05190: DNA polymerase III subunit delta [K02340; EC 2.7.7.7]
- bpln_1g22270: DNA polymerase III subunit delta' [K02341; EC 2.7.7.7]
- bpln_1g08320: Exonuclease, DNA polymerase III, epsilon subunit family/GIY-YIG catalytic domain-containing protein [K02342; EC 2.7.7.7]
- bpln_1g11720: DNA polymerase III subunit epsilon [K02342; EC 2.7.7.7]
- bpln_1g28860: DNA polymerase III subunit chi [K02339; EC 2.7.7.7]
- bpln_1g00770: primosome assembly protein PriA [K04066; EC 5.6.2.4]
- bpln_1g22110: Putative primosomal replication protein [K02686]
